Organism: Sphagnum fallax
Source: SfallaxCyc enzyme list, placed on PMN pathways by enzyme name (computationally predicted pathway/genome database)

Reactions in order:
1. L-arginine + H+ => agmatine + CO2 (EC 4.1.1.19; location: periplasm (sensu Gram-negative Bacteria), cytosol)
   enzyme: arginine decarboxylase, biosynthetic, encoded by Sphfalx06G124300, Sphfalx17G097900, Sphfalx05G069100
2. H2O + agmatine => ammonium + N-carbamoylputrescine (EC 3.5.3.12)
   enzyme: agmatine deaminase, encoded by Sphfalx02G048300
3. 2 H+ + N-carbamoylputrescine + H2O => putrescine + CO2 + ammonium (EC 3.5.1.53)
   enzyme: N-carbamoylputrescine amidohydrolase, encoded by Sphfalx14G039600

Genes (5): Sphfalx06G124300, Sphfalx17G097900, Sphfalx05G069100, Sphfalx02G048300, Sphfalx14G039600

The pathway described above is: putrescine biosynthesis II

Identifier: PWY-43
Pathway class: Putrescine Biosynthesis
Part of: superpathway of polyamine biosynthesis II
Linked pathways: putrescine -> spermidine biosynthesis I
Evidence in the reference record: computational

Summary (from the reference record of this pathway):
General Information: The polyamines (the most common of which are putrescine, spermidine and spermine) are a group of positively charged organic polycations that are involved in many biological processes, including binding to nucleic acids, stabilizing membranes, and stimulating several enzymes. In plants, polyamines have been involved in senescence and morphogenesis [PMID 11537482]. Their specific molecular functions in vivo are however not yet fully understood. putrescine and spermidine are found in all life forms, and spermine is found mostly in eukaryotes. putrescine is formed from L-arginine by arginine decarboxylase (ADC) (this pathway or, putatively, via putrescine biosynthesis I). [Note: putrescine can also be formed directly from L-ornithine by ornithine decarboxylase (ODC; EC 4.1.1.7). However, it has been shown in the literature that Arabidopsis thaliana most likely lacks enzymes catalyzing reaction EC 4.1.1.17 [PMID 11576438] (but is present in other plant species).] There are two flavors of the ADC pathway. In both cases L-arginine is first converted to agmatine by a biosynthetic arginine decarboxylase. However, in enterobacteria and mycobacteria agmatine is converted directly to putrescine by the enzyme agmatinase (this pathway), while in higher plants, Pseudomonas spp., Aeromonas spp., and lactic bacteria, agmatine is first hydrolyzed by agmatine deiminase into N-carbamoylputrescine and ammonia, and putrescine is formed by removal of the ureido group from N-carbamoylputrescine by the enzyme N-carbamoylputrescine amidohydrolase (this pathway).
